Target: Rapsn
Organism: Mus musculus (translated from human by orthology)
Evidence: text mining, prediction, high-throughput screens or automatic expansion of pathway diagrams; not curated as such by hand
Identifier: P12672
Protein name: 43 kDa receptor-associated protein of the synapse

Text-mined or predicted regulation:
Hr induces transcription of Rapsn [ExTRI; PMID 20720118]
Rela (Transcription factor p65) induces transcription of Rapsn [ExTRI; PMID 20720118]
Transcription factors without a cited paper, each regulates transcription of Rapsn: Cebpa, Ctcf, Fos, Hnf4a, Sox2, Stat1 [PAZAR, DoRothEA confidence D]; Srebf2 [JASPAR, ReMap, DoRothEA confidence C]; Tfap2c [JASPAR, PAZAR, DoRothEA confidence C]
Phosphorylation at Tyr86 by Musk [REACH; PMID 31549961]